L-alanine degradation via dehydrogenase pathway in Hymenobacter persicinus

Class: Amino-acid degradation. Proteins placed by automatic annotation (unreviewed entries).

Sub-pathway: NH(3) and pyruvate from L-alanine
Step 1 of 1: alanine dehydrogenase (EC 1.4.1.1). Genes: ald (EWM57_04690, A0A4Q5LGG6)
  L-alanine + NAD(+) + H2O = pyruvate + NH4(+) + NADH + H(+) [RHEA:18405]
